MapMan bin: Photosynthesis > photophosphorylation > photosystem II > assembly > regulatory protein (Psb27)
Species: Brachypodium distachyon
Database: MapMan bin assignment (PLAZA 5.0)
Identifier: 1.1.1.3.8
Parent bin: Photosynthesis > photophosphorylation > photosystem II > assembly

Genes assigned to this bin (1):
- LOC100827920 (photosystem II repair protein PSB27-H1, chloroplastic)
